A KEGG organism pathway
Organism: Brevibacterium sp. CS2 (Prokaryotes > Bacteria > Actinomycetota > Brevibacterium)
Derived from the reference map by orthology, which does not show that the pathway is active here.

[Genes]
FDF13_04030: single-stranded DNA-binding protein [K03111]
FDF13_09520: single-stranded DNA-binding protein [K03111]
recF (FDF13_03915): DNA replication/repair protein RecF [K03629]
recO (FDF13_12310): DNA repair protein RecO [K03584]
recR (FDF13_01335): recombination protein RecR [K06187]
recA (FDF13_13390): recombinase RecA [K03553]
ruvA (FDF13_11955): Holliday junction branch migration protein RuvA [K03550]
ruvB (FDF13_11950): Holliday junction branch migration DNA helicase RuvB [K03551; EC 5.6.2.4]
ruvC (FDF13_11960): crossover junction endodeoxyribonuclease RuvC [K01159; EC 3.1.21.10]
FDF13_01070: transcriptional regulator [K03655; EC 5.6.2.4]
FDF13_13900: ATP-dependent DNA helicase RecG [K03655; EC 5.6.2.4]
dnaE (FDF13_12565): DNA polymerase III subunit alpha [K02337; EC 2.7.7.7]
FDF13_03920: DNA polymerase III subunit beta [K02338; EC 2.7.7.7]
FDF13_01340: DNA polymerase III subunit gamma and tau [K02343; EC 2.7.7.7]
holA (FDF13_12135): DNA polymerase III subunit delta [K02340; EC 2.7.7.7]
FDF13_01170: DNA polymerase III subunit delta' [K02341; EC 2.7.7.7]
FDF13_10890: DEDD exonuclease domain-containing protein [K02342; EC 2.7.7.7]
FDF13_11765: primosomal protein N' [K04066; EC 5.6.2.4]

Name of this pathway: Homologous recombination - Brevibacterium sp. CS2
KEGG pathway bri03440
Class: Genetic Information Processing > Replication and repair
